# Protein biosynthesis > ribosome biogenesis > small ribosomal subunit (SSU) > SSU processome > pre-40S ribosomal subunit nuclear assembly > UtpB module > assembly factor (TOZ)

Organism: Beta vulgaris subsp. vulgaris
Source: MapMan bin assignment (MapMan store resource 534)

Genes assigned to this bin (1):
- bv1_012450_wyhf

Identifier: 17.1.3.2.1.3.4
Parent bin: Protein biosynthesis > ribosome biogenesis > small ribosomal subunit (SSU) > SSU processome > pre-40S ribosomal subunit nuclear assembly > UtpB module
